Organism: Streptomonospora salina. Proteins placed by automatic annotation (unreviewed entries).

Sub-pathway: L-valine from pyruvate
Step 1 of 4: acetolactate synthase (EC 2.2.1.6). Genes: HNR25_001195 (A0A841E4R7), HNR25_001194 (A0A841E8L8)
  2 pyruvate + H(+) = (2S)-2-acetolactate + CO2 [RHEA:25249]
Step 2 of 4: ketol-acid reductoisomerase (NADP(+)) (EC 1.1.1.86); ketol-acid reductoisomerase [NAD(P)(+)] (EC 1.1.1.383). Genes: ilvC (HNR25_001193, A0A841E3Y8)
  (2R)-2,3-dihydroxy-3-methylbutanoate + NADP(+) = (2S)-2-acetolactate + NADPH + H(+) [RHEA:22068]
  (2R,3R)-2,3-dihydroxy-3-methylpentanoate + NADP(+) = (S)-2-ethyl-2-hydroxy-3-oxobutanoate + NADPH + H(+) [RHEA:13493]
Step 3 of 4: dihydroxy-acid dehydratase (EC 4.2.1.9). Genes: ilvD (HNR25_004052, A0A841ELL7)
  (2R,3R)-2,3-dihydroxy-3-methylpentanoate = (S)-3-methyl-2-oxopentanoate + H2O [RHEA:27694]
  (2R)-2,3-dihydroxy-3-methylbutanoate = 3-methyl-2-oxobutanoate + H2O [RHEA:24809]
Step 4 of 4: branched-chain-amino-acid transaminase (EC 2.6.1.42). Genes: HNR25_001189 (A0A841E8J2)
  L-valine + 2-oxoglutarate = 3-methyl-2-oxobutanoate + L-glutamate [RHEA:24813]
  L-isoleucine + 2-oxoglutarate = (S)-3-methyl-2-oxopentanoate + L-glutamate [RHEA:24801]
  L-leucine + 2-oxoglutarate = 4-methyl-2-oxopentanoate + L-glutamate [RHEA:18321]

Pathway: L-valine biosynthesis (amino-acid biosynthesis) in Streptomonospora salina.
